Pathway: Pentose phosphate pathway - Metallosphaera tengchongensis
KEGG pathway mten00030
Organism: Metallosphaera tengchongensis (Prokaryotes > Archaea > Thermoproteota > Metallosphaera)
Projected from a reference pathway through KEGG orthologs, so not all of it need apply to this organism.
Class: Metabolism > Carbohydrate metabolism

The pentose phosphate pathway is a process of glucose turnover that produces NADPH as reducing equivalents and pentoses as essential parts of nucleotides. There are two different phases in the pathway. One is irreversible oxidative phase in which glucose-6P is converted to ribulose-5P by oxidative decarboxylation, and NADPH is generated. The other is reversible non-oxidative phase in which phosphorylated sugars are interconverted to generate xylulose-5P, ribulose-5P, and ribose-5P. Phosphoribosyl pyrophosphate (PRPP) formed from ribose-5P is an activated compound used in the biosynthesis of histidine and purine/pyrimidine nucleotides. This pathway map also shows the Entner-Doudoroff pathway where 6-P-gluconate is dehydrated and then cleaved into pyruvate and glyceraldehyde-3P.

Semi-phosphorylative Entner-Doudoroff pathway, gluconate/galactonate => glycerate-3P (module M00633, complete in this genome):
(1) D-Gluconic acid => 2-Dehydro-3-deoxy-D-gluconate. D-Gluconic acid <=> 2-Dehydro-3-deoxy-D-gluconate + H2O (R01538, EC 4.2.1.140). Catalysed by gluconate/galactonate dehydratase: GWK48_00490.
(2) 2-Dehydro-3-deoxy-D-gluconate => 2-Dehydro-3-deoxy-6-phospho-D-gluconate. ATP + 2-Dehydro-3-deoxy-D-gluconate <=> ADP + 2-Dehydro-3-deoxy-6-phospho-D-gluconate (R01541, EC 2.7.1.178). Catalysed by 2-dehydro-3-deoxyglucono/galactono-kinase: GWK48_00440.
(3) 2-Dehydro-3-deoxy-6-phospho-D-gluconate <=> D-Glyceraldehyde 3-phosphate + Pyruvate (R05605, EC 4.1.2.55). Catalysed by 2-dehydro-3-deoxy-phosphogluconate/2-dehydro-3-deoxy-6-phosphogalactonate aldolase: GWK48_00445.
(4) New starting compound: D-Galactonate => 2-Dehydro-3-deoxy-D-galactonate. D-Galactonate <=> 2-Dehydro-3-deoxy-D-galactonate + H2O (R03033, EC 4.2.1.140). Catalysed by gluconate/galactonate dehydratase: GWK48_00490.
(5) 2-Dehydro-3-deoxy-D-galactonate => 2-Dehydro-3-deoxy-6-phospho-D-galactonate. ATP + 2-Dehydro-3-deoxy-D-galactonate <=> ADP + 2-Dehydro-3-deoxy-6-phospho-D-galactonate (R03387, EC 2.7.1.178). Catalysed by 2-dehydro-3-deoxyglucono/galactono-kinase: GWK48_00440.
(6) 2-Dehydro-3-deoxy-6-phospho-D-galactonate => D-Glyceraldehyde 3-phosphate. 2-Dehydro-3-deoxy-6-phospho-D-galactonate <=> Pyruvate + D-Glyceraldehyde 3-phosphate (R01064, EC 4.1.2.55). Catalysed by 2-dehydro-3-deoxy-phosphogluconate/2-dehydro-3-deoxy-6-phosphogalactonate aldolase: GWK48_00445.
(7) D-Glyceraldehyde 3-phosphate => 3-Phospho-D-glycerate. D-Glyceraldehyde 3-phosphate + NADP+ + H2O <=> 3-Phospho-D-glycerate + NADPH + H+ (R01058, EC 1.2.1.90). Catalysed by glyceraldehyde-3-phosphate dehydrogenase [NAD(P)+]: GWK48_00435. Alternatively: D-Glyceraldehyde 3-phosphate + NAD+ + H2O <=> 3-Phospho-D-glycerate + NADH + H+ (R10860, EC 1.2.1.90). Catalysed by glyceraldehyde-3-phosphate dehydrogenase [NAD(P)+]: GWK48_00435.

Non-phosphorylative Entner-Doudoroff pathway, gluconate/galactonate => glycerate (module M00309, complete in this genome):
(1) D-Gluconic acid => 2-Dehydro-3-deoxy-D-gluconate. Reaction R01538 (GWK48_00490), as in step 1 of module M00633.
(2) 2-Dehydro-3-deoxy-D-gluconate <=> D-Glyceraldehyde + Pyruvate (R08570, EC 4.1.2.55). Catalysed by 2-dehydro-3-deoxy-phosphogluconate/2-dehydro-3-deoxy-6-phosphogalactonate aldolase: GWK48_00445.
(3) New starting compound: D-Galactonate => 2-Dehydro-3-deoxy-D-galactonate. Reaction R03033 (GWK48_00490), as in step 4 of module M00633.
(4) 2-Dehydro-3-deoxy-D-galactonate => D-Glyceraldehyde + Pyruvate. 2-Dehydro-3-deoxy-D-galactonate <=> Pyruvate + D-Glyceraldehyde (R10616, EC 4.1.2.55). Catalysed by 2-dehydro-3-deoxy-phosphogluconate/2-dehydro-3-deoxy-6-phosphogalactonate aldolase: GWK48_00445.
(5) D-Glyceraldehyde => D-Glycerate. D-Glyceraldehyde + H2O + Acceptor <=> D-Glycerate + Reduced acceptor (R10324, EC 1.2.99.8). Catalysed by glyceraldehyde dehydrogenase large subunit: GWK48_06640; glyceraldehyde dehydrogenase medium subunit: GWK48_06650; glyceraldehyde dehydrogenase small subunit: GWK48_06645.

Pentose phosphate pathway, archaea, fructose-6P => ribose-5P (module M00580, complete in this genome):
(1) D-Fructose 6-phosphate <=> D-arabino-Hex-3-ulose 6-phosphate. D-arabino-Hex-3-ulose 6-phosphate <=> D-Fructose 6-phosphate (R05339, EC 5.3.1.27). Catalysed by 6-phospho-3-hexuloisomerase: hxlB (GWK48_06310).
(2) D-arabino-Hex-3-ulose 6-phosphate <=> D-Ribulose 5-phosphate. D-Ribulose 5-phosphate + Formaldehyde <=> D-arabino-Hex-3-ulose 6-phosphate (R05338, EC 4.1.2.43). Catalysed by 3-hexulose-6-phosphate synthase: GWK48_05945.
(3) D-Ribulose 5-phosphate <=> D-Ribose 5-phosphate. D-Ribose 5-phosphate <=> D-Ribulose 5-phosphate (R01056, EC 5.3.1.6). Catalysed by ribose 5-phosphate isomerase A: rpiA (GWK48_05250).

Pentose phosphate pathway, non-oxidative phase, fructose-6P => ribose-5P (module M00007, partly present):
(1) D-Fructose 6-phosphate + D-Glyceraldehyde 3-phosphate <=> D-Erythrose 4-phosphate + D-Xylulose 5-phosphate (R01067, EC 2.2.1.1). Catalysed by transketolase: GWK48_02845, GWK48_02850.
(2) D-Erythrose 4-phosphate + D-Fructose 6-phosphate <=> Sedoheptulose 7-phosphate + D-Glyceraldehyde 3-phosphate. Reaction R08575. No gene is listed for this step.
(3) Sedoheptulose 7-phosphate + D-Glyceraldehyde 3-phosphate <=> D-Ribose 5-phosphate + D-Xylulose 5-phosphate (R01641, EC 2.2.1.1). Catalysed by transketolase: GWK48_02845, GWK48_02850.
(4) D-Xylulose 5-phosphate <=> D-Ribulose 5-phosphate. Reaction R01529. No gene is listed for this step.
(5) D-Ribulose 5-phosphate <=> D-Ribose 5-phosphate. Reaction R01056 (rpiA), as in step 3 of module M00580.

Further reactions:
  D-Fructose 6-phosphate <=> alpha-D-Glucose 6-phosphate. alpha-D-Glucose 6-phosphate <=> D-Fructose 6-phosphate (R13199, EC 5.3.1.9). Catalysed by glucose/mannose-6-phosphate isomerase: GWK48_02715.
  alpha-D-Glucose 6-phosphate <=> beta-D-Glucose 6-phosphate (R02739, EC 5.3.1.9). Catalysed by glucose/mannose-6-phosphate isomerase: GWK48_02715.
  D-Fructose 1,6-bisphosphate <=> D-Glyceraldehyde 3-phosphate. D-Fructose 1,6-bisphosphate <=> Glycerone phosphate + D-Glyceraldehyde 3-phosphate (R01068, EC 4.1.2.13). Catalysed by fructose 1,6-bisphosphate aldolase/phosphatase: GWK48_05370; fructose-bisphosphate aldolase, class I: GWK48_06330.
  D-Ribose 5-phosphate <=> 5-Phospho-alpha-D-ribose 1-diphosphate. ATP + D-Ribose 5-phosphate <=> AMP + 5-Phospho-alpha-D-ribose 1-diphosphate (R01049, EC 2.7.6.1). Catalysed by ribose-phosphate pyrophosphokinase: GWK48_02600.
  D-Fructose 1,6-bisphosphate => D-Fructose 6-phosphate. D-Fructose 1,6-bisphosphate + H2O <=> D-Fructose 6-phosphate + Orthophosphate (R00762, EC 3.1.3.11). Catalysed by fructose 1,6-bisphosphate aldolase/phosphatase: GWK48_05370.
  alpha-D-Glucose 6-phosphate <=> beta-D-Fructose 6-phosphate (R02740, EC 5.3.1.9). Catalysed by glucose/mannose-6-phosphate isomerase: GWK48_02715.
  D-Glycerate => 2-Phospho-D-glycerate. D-Glycerate + ATP <=> 2-Phospho-D-glycerate + ADP (R08572, EC 2.7.1.165). Catalysed by glycerate 2-kinase: GWK48_03980.
  D-Ribose <=> D-Ribose 5-phosphate. ATP + D-Ribose <=> ADP + D-Ribose 5-phosphate (R01051, EC 2.7.1.15). Catalysed by ribokinase: GWK48_05820, GWK48_09405.
  alpha-D-Ribose 1-phosphate <=> D-Ribose 5-phosphate (R01057, EC 5.4.2.2). Catalysed by phosphomannomutase / phosphoglucomutase: glmM (GWK48_05925).
  Deoxyribose <=> 2-Deoxy-D-ribose 5-phosphate. 2-Deoxy-D-ribose 5-phosphate + ADP <=> Deoxyribose + ATP (R02750, EC 2.7.1.15). Catalysed by ribokinase: GWK48_05820, GWK48_09405.
  D-Glucose => D-Glucono-1,5-lactone. D-Glucose + NADP+ <=> D-Glucono-1,5-lactone + NADPH + H+ (R07147, EC 1.1.1.359). Catalysed by aldose 1-dehydrogenase [NAD(P)+]: GWK48_00425.

Modules complete in this genome:
  Non-phosphorylative Entner-Doudoroff pathway, gluconate/galactonate => glycerate (M00309)
  PRPP biosynthesis, ribose-5P => PRPP (M00005)
  Semi-phosphorylative Entner-Doudoroff pathway, gluconate/galactonate => glycerate-3P (M00633)
  Pentose phosphate pathway, archaea, fructose-6P => ribose-5P (M00580)
